# One carbon pool by folate - Candidatus Desulfofervidus auxilii
KEGG pathway daw00670
Organism: Candidatus Desulfofervidus auxilii (Prokaryotes > Bacteria > Thermodesulfobacteriota > Desulfofervidus)
Derived from the reference map by orthology, which does not show that the pathway is active here.
Only part of this genome's gene assignments is listed here.
Class: Metabolism > Metabolism of cofactors and vitamins

## Reactions
5,10-Methylenetetrahydrofolate <=> 5,10-Methenyltetrahydrofolate. 5,10-Methylenetetrahydrofolate + NADP+ <=> 5,10-Methenyltetrahydrofolate + NADPH (R01220, EC 1.5.1.5). Catalysed by methylenetetrahydrofolate dehydrogenase (NADP+) / methenyltetrahydrofolate cyclohydrolase: folD (HS1_001883).
5,10-Methenyltetrahydrofolate <=> 10-Formyltetrahydrofolate. 5,10-Methenyltetrahydrofolate + H2O <=> 10-Formyltetrahydrofolate + H+ (R01655, EC 3.5.4.9). Catalysed by methylenetetrahydrofolate dehydrogenase (NADP+) / methenyltetrahydrofolate cyclohydrolase: folD.

## Other genes on the map
HS1_000325: pyridine nucleotide-disulfide oxidoreductase [K00382; EC 1.8.1.4]
HS1_000243: Glycine cleavage H-protein, subgroup [K02437]
